CDP-diacylglycerol biosynthesis in Flexivirga caeni

Class: Phospholipid metabolism. Proteins placed by automatic annotation (unreviewed entries).

Sub-pathway: CDP-diacylglycerol from sn-glycerol 3-phosphate
Step 3 of 3: phosphatidate cytidylyltransferase (EC 2.7.7.41). Genes: EFY87_05095 (A0A3M9MFL9)
  a 1,2-diacyl-sn-glycero-3-phosphate + CTP + H(+) = a CDP-1,2-diacyl-sn-glycerol + diphosphate [RHEA:16229]
